Cellular respiration > oxidative phosphorylation > cytochrome c reductase complex > component QCR6
Trifolium pratense, MapMan bin assignment (PLAZA 5.0)

Identifier: 2.4.3.5
Parent bin: Cellular respiration > oxidative phosphorylation > cytochrome c reductase complex

Genes assigned to this bin (1):
- TPR.G19749
